Basal cell carcinoma - Moschus berezovskii (Chinese forest musk deer)
KEGG pathway mbez05217
Organism: Moschus berezovskii (Chinese forest musk deer) (Eukaryotes > Animals > Mammals > Artiodactyla)
Projected from a reference pathway through KEGG orthologs, so not all of it need apply to this organism.
Class: Human Diseases > Cancer: specific types

Interactions and regulation (reference wiring, genes placed by orthology)
  SHH inhibits PTCH1.
  TP53 has lost its interaction with CDKN1A, GADD45A/GADD45B, BAX, BAK1, DDB2 and POLK.
  SMO activates SUFU.
  SUFU has lost its interaction with GLI1/GLI2/GLI3.
  GLI1/GLI2/GLI3 induces expression of BMP2/BMP4, HHIP, GLI1, PTCH1 and WNT2B group (WNT2B, WNT2, WNT3, WNT3A, WNT4, WNT5B, WNT5A, WNT6, WNT7B, WNT7A, WNT8B, WNT8A, WNT9B, WNT9A, WNT10B, WNT10A, WNT11, WNT16, WNT1).
  WNT2B group activates FZD2 group (FZD2, FZD3, FZD4, FZD5, FZD8, FZD6, FZD7, FZD1, FZD10, FZD9).
  FZD2 group activates DVL2/DVL3/DVL1.
  DVL2/DVL3/DVL1 inhibits GSK3B.
  GSK3B inhibits CTNNB1/129561134 [CTNNB1].
  CTNNB1/129561134 [CTNNB1] activates TCF7 group (TCF7, TCF7L1, TCF7L2, LEF1).
  KIF7 binds SUFU.

Genes
  WNT2B (129540551): protein Wnt-2b [K00182]
  WNT2 (129552418): protein Wnt-2 [K00182]
  WNT3 (129544517): proto-oncogene Wnt-3 isoform X1 [K00312]
  WNT3A (129559369): protein Wnt-3a [K00312]
  WNT4 (129537869): protein Wnt-4 [K00408]
  WNT5B (129536617): protein Wnt-5b [K00444]
  WNT5A (129547940): protein Wnt-5a isoform X1 [K00444]
  WNT6 (129538448): protein Wnt-6 [K00445]
  WNT7B (129535866): protein Wnt-7b isoform X1 [K00572]
  WNT7A (129547565): protein Wnt-7a isoform X1 [K00572]
  WNT8B (129555445): protein Wnt-8b [K00714]
  WNT8A (129559474): protein Wnt-8a [K00714]
  WNT9B (129544516): protein Wnt-9b [K01064]
  WNT9A (129559078): protein Wnt-9a [K01064]
  WNT10B (129536576): protein Wnt-10b [K01357]
  WNT10A (129538439): protein Wnt-10a [K01357]
  WNT11 (129554693): protein Wnt-11 [K01384]
  WNT16 (129552596): protein Wnt-16 [K01558]
  APC2 (129559054): adenomatous polyposis coli protein 2 isoform X1 [K02085]
  APC (129563180): adenomatous polyposis coli protein isoform X1 [K02085]
  CTNNB1 (129548107): catenin beta-1 [K02105]
  129561134: catenin beta 1 [K02105]
  AXIN1 (129545182): axin-1 isoform X1 [K02157]
  BAX (129546572): apoptosis regulator BAX isoform X1 [K02159]
  FZD2 (129537813): frizzled-2 [K02235]
  FZD3 (129557498): frizzled-3 [K02329]
  DVL2 (129542604): segment polarity protein dishevelled homolog DVL-2 isoform X1 [K02353]
  DVL3 (129545265): segment polarity protein dishevelled homolog DVL-3 [K02353]
  DVL1 (129551414): segment polarity protein dishevelled homolog DVL-1 isoform X1 [K02353]
  FZD4 (129549073): frizzled-4 [K02354]
  FZD5 (129537548): frizzled-5 [K02375]
  FZD8 (129557900): frizzled-8 [K02375]
  FZD6 (129560137): frizzled-6 [K02376]
  FZD7 (129538169): frizzled-7 [K02432]
  FZD1 (129552206): frizzled-1 [K02432]
  TCF7 (129558296): transcription factor 7 isoform X1 [K02620]
  FZD10 (129542780): frizzled-10 [K02842]
  FZD9 (129545133): frizzled-9 [K02842]
  GSK3B (129561928): glycogen synthase kinase-3 beta isoform X1 [K03083; EC 2.7.11.26]
  WNT1 (129537207): proto-oncogene Wnt-1 [K03209]
  POLK (129562835): DNA polymerase kappa isoform X1 [K03511; EC 2.7.7.7]
  AXIN2 (129544790): axin-2 isoform X1 [K04385]
  GADD45A (129541549): growth arrest and DNA damage-inducible protein GADD45 alpha [K04402]
  GADD45B (129558359): growth arrest and DNA damage-inducible protein GADD45 beta [K04402]
  TP53 (129543141): cellular tumor antigen p53 [K04451]
  TCF7L1 (129538967): transcription factor 7-like 1 [K04490]
  TCF7L2 (129555340): transcription factor 7-like 2 isoform X1 [K04491]
  LEF1 (129561748): lymphoid enhancer-binding factor 1 isoform X1 [K04492]
  BMP4 (129563172): bone morphogenetic protein 4 isoform X1 [K04662]
  PTCH1 (129556988): protein patched homolog 1 isoform X1 [K06225]
  SMO (129552633): smoothened homolog isoform X1 [K06226]
  SUFU (129555399): suppressor of fused [K06229]
  GLI3 (129552577): transcriptional activator GLI3 isoform X1 [K06230]
  HHIP (129542616): hedgehog interacting protein [K06231]
  CDKN1A (129543530): cyclin-dependent kinase inhibitor 1 [K06625]
  DDB2 (129554816): DNA damage-binding protein 2 isoform X1 [K10140]
  SHH (129552183): sonic hedgehog protein [K11988]
  BAK1 (129543626): bcl-2 homologous antagonist/killer isoform X1 [K14021]
  GLI1 (129537215): zinc finger protein GLI1 [K16797]
  GLI2 (129537671): zinc finger protein GLI2 isoform X1 [K16798]
  KIF7 (129550283): kinesin-like protein KIF7 isoform X1 [K18806]
  BMP2 (129560159): bone morphogenetic protein 2 [K21283]
